Porphyrin metabolism - Vibrio atlanticus
KEGG pathway vsp00860
Organism: Vibrio atlanticus (Prokaryotes > Bacteria > other Gammaproteobacteria > Vibrio)
Projected from a reference pathway through KEGG orthologs, so not all of it need apply to this organism.
Class: Metabolism > Metabolism of cofactors and vitamins

Heme biosynthesis, plants and bacteria, glutamate => heme (module M00121, complete in this genome)
Step 1: L-Glutamate => L-Glutamyl-tRNA(Glu). tRNA(Glu) + L-Glutamate + ATP <=> L-Glutamyl-tRNA(Glu) + Diphosphate + AMP (R05578, EC 6.1.1.17). Catalysed by glutamyl-tRNA synthetase: VS_0769.
Step 2: L-Glutamyl-tRNA(Glu) => (S)-4-Amino-5-oxopentanoate. L-Glutamyl-tRNA(Glu) + NADPH + H+ <=> (S)-4-Amino-5-oxopentanoate + tRNA(Glu) + NADP+ (R04109, EC 1.2.1.70). Catalysed by glutamyl-tRNA reductase: VS_0751.
Step 3: (S)-4-Amino-5-oxopentanoate => 5-Aminolevulinate. 5-Aminolevulinate <=> (S)-4-Amino-5-oxopentanoate (R02272, EC 5.4.3.8). Catalysed by glutamate-1-semialdehyde 2,1-aminomutase: VS_2502.
Step 4: 5-Aminolevulinate => Porphobilinogen. 2 5-Aminolevulinate <=> Porphobilinogen + 2 H2O (R00036, EC 4.2.1.24). Catalysed by porphobilinogen synthase: VS_0105.
Step 5: Porphobilinogen => Hydroxymethylbilane. 4 Porphobilinogen + H2O <=> Hydroxymethylbilane + 4 Ammonia (R00084, EC 2.5.1.61). Catalysed by hydroxymethylbilane synthase: VS_3052.
Step 6: Hydroxymethylbilane => Uroporphyrinogen III. Hydroxymethylbilane <=> Uroporphyrinogen III + H2O (R03165, EC 4.2.1.75). Catalysed by uroporphyrinogen-III synthase: VS_3053.
Step 7: Uroporphyrinogen III => Coproporphyrinogen III. Uroporphyrinogen III <=> Coproporphyrinogen III + 4 CO2 (R03197, EC 4.1.1.37). Catalysed by uroporphyrinogen decarboxylase: VS_2959.
Step 8: Coproporphyrinogen III => Protoporphyrinogen IX. Coproporphyrinogen III + Oxygen <=> Protoporphyrinogen IX + 2 CO2 + 2 H2O (R03220, EC 1.3.3.3). Catalysed by coproporphyrinogen III oxidase: VS_3118. Alternatively: Coproporphyrinogen III + 2 S-Adenosyl-L-methionine <=> Protoporphyrinogen IX + 2 CO2 + 2 L-Methionine + 2 5'-Deoxyadenosine (R06895, EC 1.3.98.3). Catalysed by oxygen-independent coproporphyrinogen III oxidase: VS_0116.
Step 9: Protoporphyrinogen IX => Protoporphyrin. Protoporphyrinogen IX + 3 Quinone <=> Protoporphyrin + 3 Hydroquinone (R09489, EC 1.3.5.3). Catalysed by menaquinone-dependent protoporphyrinogen oxidase: VS_0044.
Step 10: Protoporphyrin => Heme. Protoporphyrin + Fe2+ <=> Heme + 2 H+ (R00310, EC 4.98.1.1). Catalysed by protoporphyrin/coproporphyrin ferrochelatase: VS_2267.

Cobalamin biosynthesis, cobyrinate a,c-diamide => cobalamin (module M00122, complete in this genome)
Step 1: Cob(II)yrinate a,c diamide => Adenosyl cobyrinate a,c diamide. 2 ATP + 2 Cob(II)yrinate a,c diamide + [Reduced NADPH---hemoprotein reductase] <=> 2 Triphosphate + 2 Adenosyl cobyrinate a,c diamide + [Oxidized NADPH---hemoprotein reductase] (R12184, EC 2.5.1.17). Catalysed by cob(I)alamin adenosyltransferase: VS_1013.
Step 2: Adenosyl cobyrinate a,c diamide => Adenosyl cobyrinate hexaamide. Adenosyl cobyrinate a,c diamide + 4 L-Glutamine + 4 ATP + 4 H2O <=> Adenosyl cobyrinate hexaamide + 4 L-Glutamate + 4 Orthophosphate + 4 ADP (R05225, EC 6.3.5.10). Catalysed by adenosylcobyric acid synthase: VS_II0722.
Step 3: Adenosyl cobyrinate hexaamide => Adenosyl cobinamide. ATP + Adenosyl cobyrinate hexaamide + (R)-1-Aminopropan-2-ol <=> ADP + Orthophosphate + Adenosyl cobinamide (R07302, EC 6.3.1.10). Catalysed by cobalamin biosynthesis protein CobC: VS_2670; adenosylcobinamide-phosphate synthase: VS_0467, VS_2669.
Step 4: Adenosyl cobinamide => Adenosyl cobinamide phosphate. Adenosyl cobinamide + ATP <=> Adenosyl cobinamide phosphate + ADP (R05221, EC 2.7.1.156). Catalysed by adenosylcobinamide kinase / adenosylcobinamide-phosphate guanylyltransferase: VS_1700. Alternatively: Adenosyl cobinamide + GTP <=> Adenosyl cobinamide phosphate + GDP (R06558, EC 2.7.1.156). Catalysed by adenosylcobinamide kinase / adenosylcobinamide-phosphate guanylyltransferase: VS_1700.
* Alternative to steps 3-4: Adenosyl cobyrinate hexaamide => Adenosyl cobinamide phosphate. Adenosyl cobyrinate hexaamide + D-1-Aminopropan-2-ol O-phosphate + ATP <=> Adenosyl cobinamide phosphate + ADP + Orthophosphate (R06529, EC 6.3.1.10). Catalysed by cobalamin biosynthesis protein CobC: VS_2670; adenosylcobinamide-phosphate synthase: VS_0467, VS_2669.
Step 5: Adenosyl cobinamide phosphate => Adenosine-GDP-cobinamide. Adenosyl cobinamide phosphate + GTP <=> Adenosine-GDP-cobinamide + Diphosphate (R05222, EC 2.7.7.62). Catalysed by adenosylcobinamide kinase / adenosylcobinamide-phosphate guanylyltransferase: VS_1700.
Step 6: New starting compound: Dimethylbenzimidazole => N1-(5-Phospho-alpha-D-ribosyl)-5,6-dimethylbenzimidazole. Nicotinate D-ribonucleotide + Dimethylbenzimidazole <=> Nicotinate + N1-(5-Phospho-alpha-D-ribosyl)-5,6-dimethylbenzimidazole + H+ (R04148, EC 2.4.2.21). Catalysed by nicotinate-nucleotide--dimethylbenzimidazole phosphoribosyltransferase: VS_1702.
Step 7: N1-(5-Phospho-alpha-D-ribosyl)-5,6-dimethylbenzimidazole => alpha-Ribazole. N1-(5-Phospho-alpha-D-ribosyl)-5,6-dimethylbenzimidazole + H2O <=> alpha-Ribazole + Orthophosphate (R04594, EC 3.1.3.73). Catalysed by alpha-ribazole phosphatase: VS_1699.
Step 8: Adenosine-GDP-cobinamide + alpha-Ribazole => Cobamide coenzyme. Cobamide coenzyme + GMP <=> Adenosine-GDP-cobinamide + alpha-Ribazole (R05223, EC 2.7.8.26). Catalysed by adenosylcobinamide-GDP ribazoletransferase: VS_1701.

Cobalamin biosynthesis, anaerobic, uroporphyrinogen III => sirohydrochlorin => cobyrinate a,c-diamide (module M00924, partly present)
Step 1: Uroporphyrinogen III => Precorrin 2. 2 S-Adenosyl-L-methionine + Uroporphyrinogen III <=> 2 S-Adenosyl-L-homocysteine + Precorrin 2 (R03194, EC 2.1.1.107). Catalysed by uroporphyrin-III C-methyltransferase: VS_II0671; uroporphyrin-III C-methyltransferase: VS_3054.
Step 2: Precorrin 2 => Sirohydrochlorin. Precorrin 2 + NAD+ <=> Sirohydrochlorin + NADH + H+ (R03947, EC 1.3.1.76). Catalysed by precorrin-2 dehydrogenase: VS_1404.
Step 3: Sirohydrochlorin => Cobalt-sirohydrochlorin. Sirohydrochlorin + Cobalt ion <=> Cobalt-sirohydrochlorin + 2 H+ (R05807, EC 4.99.1.3). Catalysed by sirohydrochlorin cobaltochelatase: VS_2666.
Step 4: Cobalt-sirohydrochlorin => Cobalt-factor III. Cobalt-sirohydrochlorin + S-Adenosyl-L-methionine <=> Cobalt-factor III + S-Adenosyl-L-homocysteine (R05808, EC 2.1.1.151). Catalysed by precorrin-2/cobalt-factor-2 C20-methyltransferase: VS_2664.
Step 5: Cobalt-factor III => Cobalt-precorrin 4. S-Adenosyl-L-methionine + Cobalt-factor III + Reduced acceptor <=> S-Adenosyl-L-homocysteine + Cobalt-precorrin 4 + Acceptor (R11580, EC 2.1.1.272). Catalysed by precorrin-3B C17-methyltransferase / cobalt-factor III methyltransferase: VS_2667.
Step 6: Cobalt-precorrin 4 => Cobalt-precorrin 5A. Cobalt-precorrin 4 + S-Adenosyl-L-methionine <=> Cobalt-precorrin 5A + S-Adenosyl-L-homocysteine (R05810, EC 2.1.1.271). Catalysed by precorrin-4/cobalt-precorrin-4 C11-methyltransferase: VS_2668.
Step 7: Cobalt-precorrin 5A => Cobalt-precorrin 5B. Cobalt-precorrin 5A + H2O <=> Cobalt-precorrin 5B + Acetaldehyde (R07772, EC 3.7.1.12). Catalysed by cobalt-precorrin 5A hydrolase: VS_2665.
Step 8: Cobalt-precorrin 5B => Cobalt-precorrin 6. Cobalt-precorrin 5B + S-Adenosyl-L-methionine <=> Cobalt-precorrin 6 + S-Adenosyl-L-homocysteine (R07773, EC 2.1.1.195). Catalysed by cobalt-precorrin-5B (C1)-methyltransferase: VS_2661.
Step 9: Cobalt-precorrin 6 => Cobalt-dihydro-precorrin 6. Reaction R05812. No gene is listed for this step.
Step 10: Cobalt-dihydro-precorrin 6 => Cobalt-precorrin 7. Cobalt-dihydro-precorrin 6 + S-Adenosyl-L-methionine <=> Cobalt-precorrin 7 + S-Adenosyl-L-homocysteine + CO2 (R07774, EC 2.1.1.196). Catalysed by precorrin-6B C5,15-methyltransferase / cobalt-precorrin-6B C5,C15-methyltransferase: VS_2663.
Step 11: Cobalt-precorrin 7 => Cobalt-precorrin 8. Cobalt-precorrin 7 + S-Adenosyl-L-methionine <=> Cobalt-precorrin 8 + S-Adenosyl-L-homocysteine (R07775, EC 2.1.1.289). Catalysed by precorrin-6B C5,15-methyltransferase / cobalt-precorrin-6B C5,C15-methyltransferase: VS_2663.
Step 12: Cobalt-precorrin 8 <=> Cobyrinate (R05814, EC 5.4.99.60). Catalysed by precorrin-8X/cobalt-precorrin-8 methylmutase: VS_2662.
Step 13: Cobyrinate => Cob(II)yrinate a,c diamide. Cobyrinate + 2 L-Glutamine + 2 ATP + 2 H2O <=> Cob(II)yrinate a,c diamide + 2 L-Glutamate + 2 ADP + 2 Orthophosphate (R05815, EC 6.3.5.11). Catalysed by cobyrinic acid a,c-diamide synthase: VS_2671.

Cobalamin biosynthesis, aerobic, uroporphyrinogen III => precorrin 2 => cobyrinate a,c-diamide (module M00925, partly present)
Step 1: Uroporphyrinogen III => Precorrin 2. Reaction R03194 (VS_II0671, VS_3054), as in step 1 of module M00924.
Step 2: Precorrin 2 => Precorrin 3A. S-Adenosyl-L-methionine + Precorrin 2 <=> S-Adenosyl-L-homocysteine + Precorrin 3A + H+ (R03948, EC 2.1.1.130). Catalysed by precorrin-2/cobalt-factor-2 C20-methyltransferase: VS_2664.
Step 3: Precorrin 3A => Precorrin 3B. Reaction R05217. No gene is listed for this step.
Step 4: Precorrin 3B => Precorrin 4. S-Adenosyl-L-methionine + Precorrin 3B <=> S-Adenosyl-L-homocysteine + Precorrin 4 (R05180, EC 2.1.1.131). Catalysed by precorrin-3B C17-methyltransferase / cobalt-factor III methyltransferase: VS_2667.
Step 5: Precorrin 4 => Precorrin 5. S-Adenosyl-L-methionine + Precorrin 4 <=> S-Adenosyl-L-homocysteine + Precorrin 5 (R05181, EC 2.1.1.133). Catalysed by precorrin-4/cobalt-precorrin-4 C11-methyltransferase: VS_2668.
Step 6: Precorrin 5 => Precorrin 6X. Reaction R05219. No gene is listed for this step.
Step 7: Precorrin 6X => Precorrin 6Y. Reaction R05150. No gene is listed for this step.
Step 8: Precorrin 6Y => Precorrin 8X. 2 S-Adenosyl-L-methionine + Precorrin 6Y <=> 2 S-Adenosyl-L-homocysteine + Precorrin 8X + CO2 (R05149, EC 2.1.1.132). Catalysed by precorrin-6B C5,15-methyltransferase / cobalt-precorrin-6B C5,C15-methyltransferase: VS_2663.
Step 9: Precorrin 8X <=> Hydrogenobyrinate (R05177, EC 5.4.99.61). Catalysed by precorrin-8X/cobalt-precorrin-8 methylmutase: VS_2662.
Step 10: Hydrogenobyrinate => Hydrogenobyrinate a,c diamide. Hydrogenobyrinate + 2 L-Glutamine + 2 ATP + 2 H2O <=> Hydrogenobyrinate a,c diamide + 2 Orthophosphate + 2 L-Glutamate + 2 ADP (R05224, EC 6.3.5.9). Catalysed by cobyrinic acid a,c-diamide synthase: VS_2671.
Step 11: Hydrogenobyrinate a,c diamide => Cob(II)yrinate a,c diamide. Reaction R05227. No gene is listed for this step.

Further reactions
* Coproporphyrin III => Fe-coproporphyrin III. Fe-coproporphyrin III + 2 H+ <=> Coproporphyrin III + Fe2+ (R11329, EC 4.99.1.9). Catalysed by protoporphyrin/coproporphyrin ferrochelatase: VS_2267.
* Cob(I)yrinate a,c diamide => Adenosyl cobyrinate a,c diamide. Cob(I)yrinate a,c diamide + ATP <=> Adenosyl cobyrinate a,c diamide + Triphosphate (R05220, EC 2.5.1.17). Catalysed by cob(I)alamin adenosyltransferase: VS_1013.
* Uroporphyrinogen I => Coproporphyrinogen I. Uroporphyrinogen I <=> Coproporphyrinogen I + 4 CO2 (R04972, EC 4.1.1.37). Catalysed by uroporphyrinogen decarboxylase: VS_2959.
* Heme => Heme O. Heme + H2O + trans,trans-Farnesyl diphosphate <=> Heme O + Diphosphate (R07411, EC 2.5.1.141). Catalysed by heme o synthase: VS_II0373.
* Heme O => Heme A. Heme O + H2O + 2 Acceptor <=> Heme A + 2 Reduced acceptor (R07412, EC 1.17.99.9). Catalysed by heme a synthase: VS_II0371.
* Heme => Biliverdin-IX-delta + Fe2+. Heme + 3 Reduced acceptor + 3 Oxygen <=> Biliverdin-IX-delta + CO + Fe2+ + 3 Acceptor + 3 H2O (R11816, EC 1.14.99.58). Catalysed by heme oxygenase (biliverdin-IX-beta and delta-forming): VS_II0292.
* Heme => Biliverdin-IX-beta + Fe2+. Heme + 3 Reduced acceptor + 3 Oxygen <=> Biliverdin-IX-beta + CO + Fe2+ + 3 Acceptor + 3 H2O (R11817, EC 1.14.99.58). Catalysed by heme oxygenase (biliverdin-IX-beta and delta-forming): VS_II0292.
* Cob(I)alamin => Cobamide coenzyme. ATP + Cob(I)alamin <=> Triphosphate + Cobamide coenzyme (R01492, EC 2.5.1.17). Catalysed by cob(I)alamin adenosyltransferase: VS_1013.
* Cobinamide => Adenosyl cobinamide. ATP + Cobinamide <=> Triphosphate + Adenosyl cobinamide (R07268, EC 2.5.1.17). Catalysed by cob(I)alamin adenosyltransferase: VS_1013.

Modules complete in this genome
* Heme biosynthesis, plants and bacteria, glutamate => heme (M00121)
* Cobalamin biosynthesis, cobyrinate a,c-diamide => cobalamin (M00122)
